EMBL GEMs Mucilaginibacter pedocola TBZ30: Aromatic Compounds Degradation, B Ketoadipate pathway
Organism: Mucilaginibacter pedocola TBZ30
5 reactions and 2 genes.
The model file names no subsystems; reactions are grouped by the subsystem or pathway that their identifiers have in BiGG, VMH, KEGG or MetaCyc, so a group may be only a fragment of its pathway.

1. 4 hydroxybenzoate NADPHoxygen oxidoreductase  3 hydroxylating (4HBHYOX), EC 1.14.13.33
   4-Hydroxybenzoate + H+ + NADPH + O2 → H2O + NADP+ + 3,4-Dihydroxybenzoate  (cytosol)
   Genes: WP_078349067.1

2. Protocatechuate 3 4 dioxygenase (PCADYOX), EC 1.13.11.3
   O2 + 3,4-Dihydroxybenzoate → 2 H+ + Cis,cis-Butadiene-1,2,4-tricarboxylate  (cytosol)

3. MUCCY kt (MUCCY_kt), EC 5.5.1.2
   H+ + Cis,cis-Butadiene-1,2,4-tricarboxylate → 4-Carboxymuconolactone  (cytosol)

4. 4CMLCL kt (4CMLCL_kt), EC 4.1.1.44
   H+ + 4-Carboxymuconolactone → CO2 + 5-Oxo-4,5-dihydrofuran-2-acetate  (cytosol)

5. 3-oxoadipate enol-lactone hydrolase (OXOAEL), EC 3.1.1.24
   H2O + 5-Oxo-4,5-dihydrofuran-2-acetate → H+ + 3-Oxoadipate  (cytosol)
   Genes: WP_078349630.1